Carotenoid biosynthesis in Haloferax mediterranei ATCC 33500
Subsystem of KBase model GCF_000306765.2, a genome-scale metabolic model of Haloferax mediterranei ATCC 33500. It holds 3 reactions and 2 genes.
The model file names no subsystems; reactions are grouped by the subsystem or pathway that their identifiers have in BiGG, VMH, KEGG or MetaCyc, so a group may be only a fragment of its pathway.

1. Geranylgeranyl-diphosphate:geranylgeranyl-diphosphate geranylgeranyltransferase (rxn01489_c0), EC 2.5.1.32, 2.5.1.99
   2 Geranylgeranyl diphosphate -> PPi + H+ + Prephytoene diphosphate  (cytosol)
   Genes: HFX_RS05595 and HFX_RS10780

2. prephytoene diphosphate:geranylgeranyl-diphosphate geranylgeranyltransferase (rxn02945_c0), EC 2.5.1.32
   Prephytoene diphosphate -> PPi + H+ + 15-cis-Phytoene  (cytosol)
   Genes: HFX_RS05595 and HFX_RS10780

3. prephytoene diphosphate:geranylgeranyl-diphosphate geranylgeranyltransferase (rxn05031_c0), EC 2.5.1.32
   Prephytoene diphosphate -> PPi + H+ + Phytoene  (cytosol)
   Genes: HFX_RS05595 and HFX_RS10780